AGORA2 Rothia mucilaginosa M508: Beta-alanine metabolism
Organism: Rothia mucilaginosa M508
3 reactions and 5 genes.

1. 2,3-diaminopropanoate ammonia-lyase
   2,3-diaminopropionate + H2O ⇌ 2 Ammonium + Pyruvate  (cytosol)
   Genes: WP_005506856.1

2. N-(D-1-carboxyethyl)-beta-alanine:NAD+ oxidoreductase(beta-alanine-forming)
   beta-Alanopine + H2O + NAD+ ⇌ beta-alanine + H+ + NADH + Pyruvate  (cytosol)
   Genes: WP_005504844.1 or HMPREF0737_RS02035

3. Aminobutyraldehyde Dehydrogenase, EC 1.2.1.-, 1.2.1.19, 1.2.1.3
   4-Aminobutanal + H2O + NAD+ → 4-Aminobutanoate + 2 H+ + NADH  (cytosol)
   Genes: WP_005504842.1 or HMPREF0737_RS02030
   Rhea 19108; KEGG R02549; MetaNetX MNXR95191

Genes: WP_005506856.1, WP_005504842.1, HMPREF0737_RS02030, WP_005504844.1, HMPREF0737_RS02035